Organism: Acinonyx jubatus. Proteins placed by automatic annotation (unreviewed entries).

Sub-pathway: hypotaurine from L-cysteine
Step 1 of 2: cysteine dioxygenase (EC 1.13.11.20). Genes: CDO1 (A0A6J2AVY7)
  L-cysteine + O2 = 3-sulfino-L-alanine + H(+) [RHEA:20441]

Pathway: taurine biosynthesis (organosulfur biosynthesis) in Acinonyx jubatus.
